MapMan bin: RNA processing > pre-mRNA splicing > U2-type-intron-specific major spliceosome > U2 small nuclear ribonucleoprotein particle (snRNP) > pre-mRNA splicing factor (SPF30)
Species: Helianthus annuus
Database: MapMan bin assignment (PLAZA 5.0)
Identifier: 16.2.1.2.6
Parent bin: RNA processing > pre-mRNA splicing > U2-type-intron-specific major spliceosome > U2 small nuclear ribonucleoprotein particle (snRNP)

Genes assigned to this bin (1):
- HanXRQChr15g0469671
